MapMan bin: Nutrient uptake > nitrogen assimilation > nitrate assimilation > nitrite reductase
Species: Fragaria vesca
Database: MapMan bin assignment (PLAZA 5.0)
Identifier: 25.1.3.2
Parent bin: Nutrient uptake > nitrogen assimilation > nitrate assimilation

Genes assigned to this bin (1):
- FvH4_2g05960
